Organism: Fragaria vesca
Source: MapMan bin assignment (PLAZA 5.0)

Genes assigned to this bin (1):
- FvH4_6g07230

MapMan bin: Protein modification > cysteine disulfide formation > endoplasmic reticulum > protein disulfide isomerase (PDI-S)
Identifier: 18.12.1.6
Parent bin: Protein modification > cysteine disulfide formation > endoplasmic reticulum
